Citric Acid Cycle in Salinarimonas rosea DSM 21201
Subsystem of EMBL GEMs Salinarimonas rosea DSM 21201, a genome-scale metabolic model of Salinarimonas rosea DSM 21201. It holds 11 reactions and 15 genes.
The model file names no subsystems; reactions are grouped by the subsystem or pathway that their identifiers have in BiGG, VMH, KEGG or MetaCyc, so a group may be only a fragment of its pathway.

- Coenzyme A + S Succinyldihydrolipoamide → Succinyl-CoA + Dihydrolipoamide in the cytosol. Oxoglutarate dehydrogenase (dihydrolipoamide S-succinyltransferase) (EC 2.3.1.61), encoded by WP_029030260.1 or WP_029031812.1.
- ATP + Coenzyme A + Succinate ⇌ ADP + Phosphate + Succinyl-CoA in the cytosol. Succinyl-CoA synthetase (ADP-forming) (EC 6.2.1.5), encoded by WP_029031814.1 and WP_029031817.1.
- Fumarate + H2O ⇌ L-Malate in the cytosol. Fumarase (EC 4.2.1.2), encoded by WP_029031906.1 or WP_029032543.1.
- L-Malate + Nicotinamide adenine dinucleotide ⇌ H+ + Nicotinamide adenine dinucleotide - reduced + Oxaloacetate in the cytosol. Malate dehydrogenase (EC 1.1.1.37), encoded by WP_029031818.1 or WP_052341258.1.
- Acetyl-CoA + H2O + Oxaloacetate → Citrate + Coenzyme A + H+ in the cytosol. Citrate synthase (EC 2.3.3.3), encoded by WP_029030998.1 or WP_029031110.1.
- Citrate ⇌ Isocitrate in the cytosol. Aconitase (EC 4.2.1.3), encoded by WP_029029786.1 or WP_029031621.1.
- Cis-Aconitate + H2O ⇌ Isocitrate in the cytosol. Aconitase (half-reaction B, Isocitrate hydro-lyase) (EC 4.2.1.3), encoded by WP_029029786.1 or WP_029031621.1.
- Isocitrate + Nicotinamide adenine dinucleotide phosphate ⇌ 2-Oxoglutarate + CO2 + Nicotinamide adenine dinucleotide phosphate - reduced in the cytosol. Isocitrate dehydrogenase (NADP) (EC 1.1.1.42), encoded by WP_029029257.1.
- Citrate ⇌ Cis-Aconitate + H2O in the cytosol. Aconitase (half-reaction A, Citrate hydro-lyase) (EC 4.2.1.3), encoded by WP_029029786.1 or WP_029031621.1.
- Citrate → Acetate + Oxaloacetate in the cytosol. Citrate lyase (EC 4.1.3.6), encoded by WP_029031587.1.
- Flavin adenine dinucleotide reduced + Fumarate → Flavin adenine dinucleotide oxidized + Succinate in the cytosol. Succinate dehydrogenase (EC 1.3.5.1), encoded by WP_052340929.1.